Gut microbiome atlas model msp_0701: Folate biosynthesis
Organism: unclassified Pseudoflavonifractor (metagenomic species pangenome msp_0701)
7 reactions.
The model file names no subsystems; reactions are grouped by the subsystem or pathway that their identifiers have in BiGG, VMH, KEGG or MetaCyc, so a group may be only a fragment of its pathway.

- H2O + GTP => Formamidopyrimidine nucleoside triphosphate in the cytosol. GTP 7,8-8,9-dihydrolase (EC 3.5.4.16), no gene assigned.
- H2O + Formamidopyrimidine nucleoside triphosphate <=> Formate + H+ + 2,5-Diaminopyrimidine nucleoside triphosphate in the cytosol. Formamidopyrimidine nucleoside triphosphate 7,8-8,9-dihydrolase (EC 3.5.4.16), no gene assigned.
- 2,5-Diaminopyrimidine nucleoside triphosphate <=> 2,5-Diamino-6-(5'-triphosphoryl-3',4'-trihydroxy-2'-oxopentyl)- amino-4-oxopyrimidine in the cytosol. GTP 7,8-8,9-dihydrolase (EC 3.5.4.16, 6.-.-.-), no gene assigned.
- 2,5-Diamino-6-(5'-triphosphoryl-3',4'-trihydroxy-2'-oxopentyl)- amino-4-oxopyrimidine => H2O + 7,8-Dihydroneopterin 3'-triphosphate in the cytosol. 2-Amino-4-hydroxy-6-(erythro-1,2,3-trihydroxypropyl) (EC 3.5.4.16), no gene assigned.
- 3 H2O + 7,8-Dihydroneopterin 3'-triphosphate => 3 Phosphate + 3 H+ + Dihydroneopterin in the cytosol. 2-Amino-4-hydroxy-6-(erythro-1,2,3-trihydroxypropyl) (EC 3.1.3.1), no gene assigned.
- ATP + L-Glutamate + Tetrahydrofolate => ADP + Phosphate + H+ + THF-L-glutamate in the cytosol. Tetrahydrofolate:L-glutamate gamma-ligase (ADP-forming) (EC 6.3.2.17), no gene assigned.
- ATP + L-Glutamate + Dihydropteroate => ADP + Phosphate + H+ + Dihydrofolate in the cytosol. 7,8-dihydropteroate:L-glutamate ligase (ADP-forming) (EC 6.3.2.12, 6.3.2.17), no gene assigned.